TRNA-queuosine biosynthesis in Methyloligella halotolerans

Class: tRNA modification. Proteins placed by automatic annotation (unreviewed entries).

Member: preQ1 synthase (EC 1.7.1.13). Genes: queF (A7A08_00286, A0A1E2S1T0)
  7-aminomethyl-7-carbaguanine + 2 NADP(+) = 7-cyano-7-carbaguanine + 2 NADPH + 3 H(+) [RHEA:13409]
Member: tRNA-guanosine(34) preQ1 transglycosylase (EC 2.4.2.29). Genes: tgt (A7A08_00529, A0A1E2S2I8)
  7-aminomethyl-7-carbaguanine + guanosine(34) in tRNA = 7-aminomethyl-7-carbaguanosine(34) in tRNA + guanine [RHEA:24104]
Member: S-adenosylmethionine:tRNA ribosyltransferase-isomerase (EC 2.4.99.17). Genes: queA (A7A08_00530, A0A1E2S2Z2)
  7-aminomethyl-7-carbaguanosine(34) in tRNA + S-adenosyl-L-methionine = epoxyqueuosine(34) in tRNA + adenine + L-methionine + 2 H(+) [RHEA:32155]
Member: epoxyqueuosine reductase (EC 1.17.99.6). Genes: queG (A7A08_00973, A0A1E2RZZ0)
  epoxyqueuosine(34) in tRNA + AH2 = queuosine(34) in tRNA + A + H2O [RHEA:32159]
